EMBL GEMs Bordetella holmesii ATCC 51541: Nucleotides and nucleic acids
Organism: Bordetella holmesii ATCC 51541
3 reactions.
The model file names no subsystems; reactions are grouped by the subsystem or pathway that their identifiers have in BiGG, VMH, KEGG or MetaCyc, so a group may be only a fragment of its pathway.

1. Deoxycytidine kinase (ADADir), EC 2.7.1.145, 2.7.1.213, 2.7.1.74
   ATP + Deoxycytidine => ADP + DCMP + H+  (cytosol)

2. Deoxyinosine kinase (DINSK)
   ATP + Deoxyinosine => ADP + DIMP  (cytosol)

3. Uricase (URIC), EC 1.7.3.3
   2 H2O + O2 + Urate => Allantoin + CO2 + Hydrogen peroxide  (cytosol)